Nucleotide metabolism > purines
Cucumis sativus, MapMan bin assignment (MapMan store resource 536)

Identifier: 6.1
Parent bin: Nucleotide metabolism
Child terms with annotated genes: Nucleotide metabolism > purines > ribonucleotide (RN) anabolism (10); Nucleotide metabolism > purines > GMP biosynthesis (4); Nucleotide metabolism > purines > salvage pathway (7); Nucleotide metabolism > purines > phosphotransfers (11); Nucleotide metabolism > purines > catabolism (10); Nucleotide metabolism > purines > extracellular ATP (8)

Nucleotide metabolism > purines > ribonucleotide (RN) anabolism (10):
csav3_1g010170, csav3_2g015340, csav3_2g030020, csav3_2g033180, csav3_3g006560, csav3_4g031360, csav3_5g001710, csav3_5g008870, csav3_5g010490, csav3_7g034450

Nucleotide metabolism > purines > GMP biosynthesis (4):
- csav3_4g026330
- csav3_5g002770
- csav3_6g049150
- csav3_7g023050

Nucleotide metabolism > purines > salvage pathway (7):
- csav3_2g032170
- csav3_3g002990
- csav3_5g004020
- csav3_6g004900
- csav3_6g036560
- csav3_2g026200
- csav3_3g035840

Nucleotide metabolism > purines > phosphotransfers (11):
- csav3_1g000690
- csav3_1g009500
- csav3_2g003460
- csav3_3g013810
- csav3_3g013820
- csav3_3g027210
- csav3_4g011640
- csav3_4g024410
- csav3_5g006390
- csav3_6g004680
- csav3_7g008570

Nucleotide metabolism > purines > catabolism (10):
- csav3_1g010130
- csav3_1g012190
- csav3_1g042760
- csav3_2g011370
- csav3_2g028720
- csav3_3g004750
- csav3_3g010120
- csav3_3g012550
- csav3_5g035210
- csav3_6g040600

Nucleotide metabolism > purines > extracellular ATP (8):
csav3_1g000780, csav3_1g018370, csav3_1g039350, csav3_2g010660, csav3_2g025530, csav3_3g014020, csav3_6g002230, csav3_6g049600
